AMP biosynthesis via salvage pathway in Kribbella jiaozuonensis

Class: Purine metabolism. Proteins placed by automatic annotation (unreviewed entries).

Sub-pathway: AMP from ADP
Step 1 of 1: adenylate kinase (EC 2.7.4.3). Genes: adk (FDA38_37745, A0A4U3LGS8), adk (FDA38_35970, A0A4U3LH52)
  AMP + ATP = 2 ADP [RHEA:12973]

Sub-pathway: AMP from adenine
Step 1 of 1: adenine phosphoribosyltransferase (EC 2.4.2.7). Genes: apt (FDA38_30585, A0A4U3LNC1)
  AMP + diphosphate = 5-phospho-alpha-D-ribose 1-diphosphate + adenine [RHEA:16609]
